# Protein translocation > endoplasmic reticulum > GET post-translational insertion system

Organism: Lactuca sativa
Source: MapMan bin assignment (PLAZA 5.0)

Protein translocation > endoplasmic reticulum > GET post-translational insertion system > component GET3 (2):
Lsat_1_v5_gn_3_134960 Lsat_1_v5_gn_7_8061

Protein translocation > endoplasmic reticulum > GET post-translational insertion system > component GET1 (2):
- Lsat_1_v5_gn_3_68061
- Lsat_1_v5_gn_8_112021

Protein translocation > endoplasmic reticulum > GET post-translational insertion system > GET4-GET5 scaffold subcomplex (2):
- Lsat_1_v5_gn_2_110160
- Lsat_1_v5_gn_6_112921

Identifier: 23.3.2
Parent bin: Protein translocation > endoplasmic reticulum
Child terms with annotated genes: Protein translocation > endoplasmic reticulum > GET post-translational insertion system > component GET3 (2); Protein translocation > endoplasmic reticulum > GET post-translational insertion system > component GET1 (2); Protein translocation > endoplasmic reticulum > GET post-translational insertion system > GET4-GET5 scaffold subcomplex (2)
